biotin biosynthesis from 8-amino-7-oxononanoate I

Organism: Rhodobacter sphaeroides 2.4.1
Source: GCF_000012905Cyc 28.1 (computationally predicted pathway/genome database)

Reactions in order:
1. S-adenosyl-L-methionine + (8S)-8-amino-7-oxononanoate <=> S-adenosyl-4-methylsulfanyl-2-oxobutanoate + (7R,8S)-diaminononanoate (EC 2.6.1.62; DAPASYN-RXN)
   enzyme: adenosylmethionine-8-amino-7-oxononanoate aminotransferase, encoded by RSP_3534, bioA (RSP_3261), RSP_3803
   enzyme: putative adenosylmethionine-8-amino-7-oxononanoate aminotransferase, encoded by yhxA (RSP_0943)
2. CO2 + (7R,8S)-diaminononanoate + ATP => 3 H+ + dethiobiotin + phosphate + ADP (EC 6.3.3.3; DETHIOBIOTIN-SYN-RXN)
   no enzyme is linked to this step in the database
3. 2 S-adenosyl-L-methionine + a sulfurated [sulfur carrier] + dethiobiotin + 2 reduced [2Fe-2S] ferredoxin => an unsulfurated [sulfur carrier] + biotin + 2 5'-deoxyadenosine + 2 L-methionine + 2 oxidized [2Fe-2S] ferredoxin (EC 2.8.1.6; 2.8.1.6-RXN)
   enzyme: biotin synthase, encoded by bioB (RSP_1923)

Genes (5): RSP_3534, yhxA, bioA, RSP_3803, bioB

Identifier: PWY0-1507
Synonyms: biotin biosynthesis from 7-keto-8-aminopelargonate
Pathway class: Biotin Biosynthesis
Evidence: computational
